KBase model GCF_000025325.1: Valine, leucine and isoleucine degradation
Organism: Haloterrigena turkmenica DSM 5511
19 reactions and 41 genes.
The model file names no subsystems; reactions are grouped by the subsystem or pathway that their identifiers have in BiGG, VMH, KEGG or MetaCyc, so a group may be only a fragment of its pathway.

1. (2S,3S)-3-hydroxy-2-methylbutanoyl-CoA:NAD+ oxidoreductase (rxn02933_c0), EC 1.1.1.178, 1.1.1.35
   NAD + 2-methyl-3-hydroxy-butyryl-CoA ⇌ NADH + H+ + 2-Methylacetoacetyl-CoA  (cytosol)
   Genes: HTUR_RS04550 and HTUR_RS18690 and HTUR_RS21380 and HTUR_RS18725 and HTUR_RS14330 and HTUR_RS05785 and HTUR_RS20540 and HTUR_RS02525
   KEGG R04203

2. acetyl-CoA:propanoyl-CoA 2-C-acetyltransferase (rxn00676_c0), EC 2.3.1.16, 2.3.1.9
   Acetyl-CoA + Propionyl-CoA ⇌ CoA + 2-Methylacetoacetyl-CoA  (cytosol)
   Genes: HTUR_RS01910 and HTUR_RS11060 and HTUR_RS24355 and HTUR_RS04440 and HTUR_RS11565 and HTUR_RS07015 and HTUR_RS08395 and HTUR_RS18645 and HTUR_RS06275
   KEGG R00927

3. L-Isoleucine:2-oxoglutarate aminotransferase (rxn01575_c0), EC 2.6.1.42
   2-Oxoglutarate + L-Isoleucine ⇌ L-Glutamate + 3MOP  (cytosol)
   Genes: HTUR_RS13270
   KEGG R02199

4. L-Valine:2-oxoglutarate aminotransferase (rxn00903_c0), EC 2.6.1.42, 2.6.1.6
   2-Oxoglutarate + L-Valine ⇌ L-Glutamate + 3-Methyl-2-oxobutanoate  (cytosol)
   Genes: HTUR_RS13270
   KEGG R01214

5. L-Leucine:2-oxoglutarate aminotransferase (rxn00806_c0), EC 2.6.1.42, 2.6.1.6, 2.6.1.67
   2-Oxoglutarate + L-Leucine ⇌ L-Glutamate + 4MOP  (cytosol)
   Genes: HTUR_RS13270
   KEGG R01090

6. rxn07432 (rxn07432_c0), EC 1.2.4.4
   TPP + H+ + 4MOP → CO2 + 3-Methyl-1-hydroxybutyl-TPP  (cytosol)
   Genes: pdhA and HTUR_RS17715
   KEGG R07601

7. rxn07433 (rxn07433_c0), EC 1.2.4.4
   Lipoamide + 3-Methyl-1-hydroxybutyl-TPP ⇌ TPP + S-(3-Methylbutanoyl)-dihydrolipoamide-E  (cytosol)
   Genes: pdhA and HTUR_RS17715
   KEGG R07602

8. rxn07431 (rxn07431_c0), EC 1.2.4.4
   Lipoamide + 2-Methyl-1-hydroxypropyl-TPP ⇌ TPP + S-(2-Methylpropionyl)-dihydrolipoamide  (cytosol)
   Genes: pdhA and HTUR_RS17715
   KEGG R07600

9. rxn07434 (rxn07434_c0), EC 1.2.4.4
   TPP + H+ + 3MOP → CO2 + 2-Methyl-1-hydroxybutyl-TPP  (cytosol)
   Genes: pdhA and HTUR_RS17715
   KEGG R07603

10. rxn07435 (rxn07435_c0), EC 1.2.4.4
   Lipoamide + 2-Methyl-1-hydroxybutyl-TPP ⇌ TPP + S-(2-Methylbutanoyl)-dihydrolipoamide-E  (cytosol)
   Genes: pdhA and HTUR_RS17715
   KEGG R07604

11. rxn07430 (rxn07430_c0), EC 1.2.4.4
   TPP + H+ + 3-Methyl-2-oxobutanoate → CO2 + 2-Methyl-1-hydroxypropyl-TPP  (cytosol)
   Genes: pdhA and HTUR_RS17715
   KEGG R07599

12. (S)-2-methylbutanoyl-CoA:enzyme N6-(dihydrolipoyl)lysine S-(2-methylbutanoyl)transferase (rxn06335_c0), EC 2.3.1.168
   CoA + S-(2-Methylbutanoyl)-dihydrolipoamide-E → Dihydrolipoamide + 2-Methylbutyryl-CoA  (cytosol)
   KEGG R03174

13. (S)-3-Hydroxyisobutyryl-CoA hydro-lyase (rxn02949_c0), EC 4.2.1.17
   H2O + Methacrylyl-CoA ⇌ (S)-3-Hydroxyisobutyryl-CoA  (cytosol)
   Genes: HTUR_RS20520 and HTUR_RS20535 and HTUR_RS24530 and HTUR_RS08130 and HTUR_RS20405 and HTUR_RS18675 and HTUR_RS11560 and HTUR_RS02350 and HTUR_RS07900 and HTUR_RS06410 and HTUR_RS18755 and HTUR_RS20435
   KEGG R04224

14. (2S,3S)-3-Hydroxy-2-methylbutanoyl-CoA hydro-liase (rxn02934_c0), EC 4.2.1.17
   2-methyl-3-hydroxy-butyryl-CoA ⇌ H2O + Tiglyl-CoA  (cytosol)
   Genes: HTUR_RS20520 and HTUR_RS20535 and HTUR_RS24530 and HTUR_RS08130 and HTUR_RS20405 and HTUR_RS18675 and HTUR_RS11560 and HTUR_RS02350 and HTUR_RS07900 and HTUR_RS06410 and HTUR_RS18755 and HTUR_RS20435
   KEGG R04204

15. L-Alanine:3-oxopropanoate aminotransferase (rxn02925_c0), EC 2.6.1.18
   L-Alanine + 3-Oxo-2-methylpropanoate ⇌ Pyruvate + L-3-Amino-isobutyrate  (cytosol)
   Genes: HTUR_RS19980
   KEGG R04187

16. (R)-Methylmalonyl-CoA CoA-carbonylmutase (rxn00602_c0), EC 5.4.99.2
   L-methylmalonyl-CoA ⇌ Succinyl-CoA  (cytosol)
   Genes: HTUR_RS09810 and HTUR_RS21330 and HTUR_RS18915 and HTUR_RS21340 and HTUR_RS04460 and HTUR_RS18895 and HTUR_RS05455
   KEGG R00833

17. 3-Methylcrotonoyl-CoA:carbon-dioxide ligase (ADP-forming) (rxn02889_c0), EC 6.4.1.4
   ATP + H2CO3 + Dimethylacryloyl-CoA ⇌ ADP + Phosphate + H+ + 3-Methylglutaconyl-CoA  (cytosol)
   Genes: HTUR_RS00040
   KEGG R04138

18. 3-Methylbutanoyl-CoA:(acceptor) 2,3-oxidoreductase (rxn02866_c0), EC 1.3.8.4, 1.3.99.10, 1.3.99.3
   FADH2 + Dimethylacryloyl-CoA → FAD + H+ + Isovaleryl-CoA  (cytosol)
   KEGG R04095

19. (S)-3-Hydroxy-3-methylglutaryl-CoA hydro-lyase (trans-3-methylglutaconyl-CoA-forming) (rxn01504_c0), EC 4.2.1.18
   HMG-CoA → H2O + 3-Methylglutaconyl-CoA  (cytosol)
   KEGG R02085